uracil degradation I (reductive)

Organism: Musa balbisiana
Source: MbalbisianaCyc enzyme list, placed on PMN pathways by enzyme name (computationally predicted pathway/genome database)

Identifier: PWY-3982
Synonyms: β-alanine biosynthesis
Pathway class: β Alanine Biosynthesis; Uracil Degradation
Linked pathways: uracil -> pyrimidine deoxyribonucleosides degradation
Evidence in the reference record: computational

Summary (from the reference record of this pathway):
General Information: Pyrimidines can be catabolized through three different pathways. The best characterized is the reductive pathway (this pathway and thymine degradation(reductive)) in which pyrimidines are reduced toβ-amino acids, CO2 and ammonia. The pathway is found in mammals, microorganisms and plants [PMID 13428755, 13416173, 8650301]. The oxidative pathway is only found in a few bacterial species and has not been characterized nearly as well. In it uracil is converted to urea and malonate via barbiturate [PMID 12981104, 14955523]. A third pathway has recently been discovered in E. coli and other bacteria, but has not been characterized yet [PMID 16540542]. β-alanine is a central component of (R)-pantothenate and γ-butyrobetaine biosynthesis. In bacteria the synthesis of β-alanine occurs through the decarboxylation of L-aspartate. This route of biosynthesis however appears to be unique to prokaryotes and absent in eukaryotes. In several plants species as well as mammals β-alanine was shown to be derived from the degradation of uracil [PMID 8650301]. Radiotracer experiments in germinating grains of Triticum sativum and whole plants of Limonium latifolium showed that uracil can be efficiently converted to the β-alanine. Experiments in Arabidopsis plants indicate that pyrimidine degradation may play an important role in re-allocating nitrogen stored in pyrimidines to general nitrogen metabolism pathways under conditions of low nitrogen [PMID 19413687]. In Arabidopsis thaliana: In Arabidopsis thaliana, at least three different enzymes have been linked to this pathway based on mutant phenotypes. Mutant plants (pyd1, pyd2, and pyd3) have increased levels of uracil and decreased release of labeled CO2 from C14-labeled uracil [PMID 19413687]. Furthermore, pyd2 and pyd3 mutants cannot survive on uracil as their sole nitrogen source indicating that these two enzymes are required for uracil catabolism. pyd1 mutants can survive on uracil and have a higher fraction of labeled uracil metabolized than the other two mutants suggesting that another may catalyze the first reaction in the pathway or that an alternative route of uracil degradation that still includes the second and and third reactions shown in this pathway [PMID 19413687]. Transcripts of all three Arabidopsis genes associated with this pathway (PYD1, 2, and 3), are up-regulated by growth under low nitrogen conditions or in the presence of high levels of uracil [PMID 19413687]. Currently, very little is known about the sub-cellular compartmentation of this pathway. But, the finding that PYD1 localizes to the plastid, PYD2 to the secretory system, and PYD3 to the cytosol indicates that this degradation pathway may be associated with more than one organelle [PMID 19413687] and that various intermediates may need to be transported during the catabolic process.

Steps:
1. uracil + NADPH + H+ => 5,6-dihydrouracil + NADP+ (EC 1.3.1.2; 1.3.1.2-RXN)
   no enzyme is linked to this step in the database
2. H2O + 5,6-dihydrouracil => H+ + 3-ureidopropanoate (EC 3.5.2.2; DIHYDROPYRIMIDINASE-RXN)
   enzyme: dihydropyrimidinase, encoded by ITC1587_BCHR7_G20924, ITC1587_BCHR8_G24051
3. 3-ureidopropanoate + H2O + 2 H+ => β-alanine + ammonium + CO2 (EC 3.5.1.6; BETA-UREIDOPROPIONASE-RXN)
   no enzyme is linked to this step in the database

Genes (2): ITC1587_BCHR7_G20924, ITC1587_BCHR8_G24051
